UMP biosynthesis via salvage pathway in Hyphomonas beringensis

Class: Pyrimidine metabolism. Proteins placed by automatic annotation (unreviewed entries).

Other members. Genes: HY29_06180 (A0A062U2T2)
